Organism: Allostreptomyces psammosilenae. Proteins placed by automatic annotation (unreviewed entries).

Sub-pathway: XMP from IMP
Step 1 of 1: IMP dehydrogenase (EC 1.1.1.205). Genes: guaB (FHU37_002906, A0A852ZU89)
  IMP + NAD(+) + H2O = XMP + NADH + H(+) [RHEA:11708]

Pathway: XMP biosynthesis via de novo pathway (purine metabolism) in Allostreptomyces psammosilenae.
